MapMan bin: Cell cycle organisation > DNA replication > elongation > DNA-tracking platform > PCNA sliding clamp loader complex
Species: Oryza sativa ssp. indica
Database: MapMan bin assignment (PLAZA 5.0)
Identifier: 13.2.3.4.2
Parent bin: Cell cycle organisation > DNA replication > elongation > DNA-tracking platform
Child terms with annotated genes: Cell cycle organisation > DNA replication > elongation > DNA-tracking platform > PCNA sliding clamp loader complex > component RFC1 (1); Cell cycle organisation > DNA replication > elongation > DNA-tracking platform > PCNA sliding clamp loader complex > component RFC2 (1); Cell cycle organisation > DNA replication > elongation > DNA-tracking platform > PCNA sliding clamp loader complex > component RFC3 (1); Cell cycle organisation > DNA replication > elongation > DNA-tracking platform > PCNA sliding clamp loader complex > component RFC4 (1); Cell cycle organisation > DNA replication > elongation > DNA-tracking platform > PCNA sliding clamp loader complex > component RFC5 (1)

Cell cycle organisation > DNA replication > elongation > DNA-tracking platform > PCNA sliding clamp loader complex > component RFC1 (1):
OsR498G1120391500.01

Cell cycle organisation > DNA replication > elongation > DNA-tracking platform > PCNA sliding clamp loader complex > component RFC2 (1):
- OsR498G0409099500.01

Cell cycle organisation > DNA replication > elongation > DNA-tracking platform > PCNA sliding clamp loader complex > component RFC3 (1):
OsR498G0307189800.01

Cell cycle organisation > DNA replication > elongation > DNA-tracking platform > PCNA sliding clamp loader complex > component RFC4 (1):
- OsR498G1221039500.01

Cell cycle organisation > DNA replication > elongation > DNA-tracking platform > PCNA sliding clamp loader complex > component RFC5 (1):
- OsR498G0204857800.01
